Organism: Acinetobacter brisouii CIP 110357. Proteins placed by automatic annotation (unreviewed entries).

Sub-pathway: XMP from xanthine
Step 1 of 1: xanthine phosphoribosyltransferase (EC 2.4.2.22). Genes: xpt (P255_00348, V2UQD2)
  XMP + diphosphate = xanthine + 5-phospho-alpha-D-ribose 1-diphosphate [RHEA:10800]

Pathway: XMP biosynthesis via salvage pathway (purine metabolism) in Acinetobacter brisouii CIP 110357.
